Pathway: Bacterial chemotaxis - Nibribacter ruber
KEGG pathway nib02030
Organism: Nibribacter ruber (Prokaryotes > Bacteria > Bacteroidota > Nibribacter)
Projected from a reference pathway through KEGG orthologs, so not all of it need apply to this organism.
Class: Cellular Processes > Cell motility

[Interactions and regulation (reference wiring, genes placed by orthology)]
- GU926_01640 [cheA] activates GU926_01630 [cheY] and GU926_17995 [cheB] group (GU926_17995 [cheB], GU926_01635 [cheB], GU926_00290 [cheBR], GU926_17990 [cheBR]) by phosphorylation.
- GU926_01630 [cheY] dissociates from GU926_01645 [cheC].

[Genes]
- GU926_01640: chemotaxis protein CheA [K03407; EC 2.7.13.3]
- GU926_01625: chemotaxis protein CheW [K03408]
- GU926_01630: response regulator [K03413]
- GU926_01645: hypothetical protein [K03410]
- GU926_17995: chemotaxis protein CheB [K03412; EC 3.1.1.61, 3.5.1.44]
- GU926_01635: hypothetical protein [K03412; EC 3.1.1.61, 3.5.1.44]
- GU926_00290: PAS domain S-box protein [K13924; EC 2.1.1.80, 3.1.1.61]
- GU926_17990: hypothetical protein [K13924; EC 2.1.1.80, 3.1.1.61]
- GU926_06710: OmpA family protein [K02557]
- GU926_08020: OmpA family protein [K02557]
- GU926_08025: OmpA family protein [K02557]
